One subsystem of EMBL GEMs Amphritea japonica ATCC BAA 1530 JAMM 1866, a genome-scale metabolic model of Amphritea japonica ATCC BAA 1530 JAMM 1866: 3 reactions and 1 gene.
The model file names no subsystems; reactions are grouped by the subsystem or pathway that their identifiers have in BiGG, VMH, KEGG or MetaCyc, so a group may be only a fragment of its pathway.

1. DCTP deaminase, EC 3.5.4.13
   CTP + H+ + H2O -> Ammonium + UTP  (cytosol)
   Genes: WP_019621350.1

2. ITP:cytidine 5'-phosphotransferase, EC 2.7.1.48
   Cytidine + ITP -> CMP + H+ + IDP  (cytosol)

3. Uridine kinase (ITP:Uridine), EC 2.7.1.48
   ITP + Uridine -> H+ + IDP + UMP  (cytosol)

Subsystem: Pyrimidine metabolism